# beta-Alanine metabolism - Georgenia wutianyii
KEGG pathway gez00410
Organism: Georgenia wutianyii (Prokaryotes > Bacteria > Actinomycetota > Georgenia)
Projected from a reference pathway through KEGG orthologs, so not all of it need apply to this organism.
Only part of this genome's gene assignments is listed here.
Class: Metabolism > Metabolism of other amino acids

Reactions:
- Propanoyl-CoA <=> Propenoyl-CoA. Propanoyl-CoA + Oxygen <=> Propenoyl-CoA + Hydrogen peroxide (R12356, EC 1.3.3.6). Catalysed by acyl-CoA oxidase: FE251_14310.
- beta-Alanine => Pantothenate. ATP + (R)-Pantoate + beta-Alanine <=> AMP + Diphosphate + Pantothenate (R02473, EC 6.3.2.1). Catalysed by pantoate--beta-alanine ligase: FE251_13905.
- L-Aspartate => beta-Alanine. L-Aspartate <=> beta-Alanine + CO2 (R00489, EC 4.1.1.11, 4.1.1.15). Catalysed by aspartate 1-decarboxylase: FE251_13900; glutamate decarboxylase: FE251_07075.
- 3-Aminopropanal => beta-Alanine. 3-Aminopropanal + NAD+ + H2O <=> beta-Alanine + NADH + H+ (R00904, EC 1.2.1.3). Catalysed by aldehyde dehydrogenase (NAD+): FE251_10885.
- 4-Aminobutyraldehyde => 4-Aminobutanoate. 4-Aminobutyraldehyde + NAD+ + H2O <=> 4-Aminobutanoate + NADH + H+ (R02549, EC 1.2.1.3). Catalysed by aldehyde dehydrogenase (NAD+): FE251_10885.
